Target: PLEKHM1
Organism: Homo sapiens
Evidence: text mining, prediction, high-throughput screens or automatic expansion of pathway diagrams; not curated as such by hand
Identifier: Q9Y4G2
Protein name: Pleckstrin homology domain-containing family M member 1

Text-mined or predicted regulation:
- Transcription factors without a cited paper, each regulates transcription of PLEKHM1: CEBPA, CTCF, E2F1, FOXA1, FOXP1, GATA3, SPI1, STAT1 [PAZAR, DoRothEA confidence D]; TFAP2C [JASPAR, PAZAR, DoRothEA confidence C]